RNA polymerase in Rhodocytophaga rosea 172606-1

Genome GCF_010119975.1 (Bacteroidota); 6 of 16 orthologous groups present.

- RpoA, DNA-directed RNA polymerase, alpha subunit/40 kD subunit (COG0202): GXP67_RS21890 (WP_162445093.1, 329 aa)
- RpoB, DNA-directed RNA polymerase, beta subunit/140 kD subunit (COG0085): GXP67_RS21720 (WP_162445062.1, 1290 aa)
- RpoC, DNA-directed RNA polymerase, beta' subunit/160 kD subunit (COG0086): GXP67_RS21725 (WP_162448016.1, 1442 aa)
- RpoD, DNA-directed RNA polymerase, sigma subunit (sigma70/sigma32) (COG0568): GXP67_RS03630 (WP_162441898.1, 287 aa), GXP67_RS28760 (WP_162446331.1, 287 aa), GXP67_RS32750 (WP_162447018.1, 287 aa)
- RpoE, DNA-directed RNA polymerase specialized sigma subunit, sigma24 family (COG1595): GXP67_RS00155 (WP_162441285.1, 210 aa), GXP67_RS00785 (WP_162441397.1, 93 aa), GXP67_RS01855 (WP_262890476.1, 268 aa), GXP67_RS01860 (WP_162441589.1, 113 aa), GXP67_RS02945 (WP_162441775.1, 197 aa), GXP67_RS03885 (WP_162441943.1, 191 aa), GXP67_RS06020 (WP_162442307.1, 169 aa), GXP67_RS06210 (WP_232064996.1, 180 aa), GXP67_RS06470 (WP_162442385.1, 189 aa), GXP67_RS07275 (WP_162442522.1, 168 aa), GXP67_RS07400 (WP_162442546.1, 202 aa), GXP67_RS07685 (WP_162442597.1, 207 aa), GXP67_RS09775 (WP_162442971.1, 164 aa), GXP67_RS10170 (WP_232065096.1, 178 aa), GXP67_RS10685 (WP_162443121.1, 194 aa), GXP67_RS11095 (WP_162443192.1, 194 aa), GXP67_RS12445 (WP_232065189.1, 227 aa), GXP67_RS12830 (WP_317170129.1, 193 aa), GXP67_RS13025 (WP_162443509.1, 192 aa), GXP67_RS13410 (WP_162443578.1, 96 aa), GXP67_RS13810 (WP_162443651.1, 213 aa), GXP67_RS13870 (WP_162443658.1, 196 aa), GXP67_RS13920 (WP_162443667.1, 197 aa), GXP67_RS14270 (WP_162443732.1, 192 aa), GXP67_RS15565 (WP_162443973.1, 162 aa), GXP67_RS15785 (WP_162444016.1, 196 aa), GXP67_RS18910 (WP_232064501.1, 189 aa), GXP67_RS18945 (WP_162444580.1, 189 aa), GXP67_RS19085 (WP_162444605.1, 170 aa), GXP67_RS19860 (WP_162444740.1, 202 aa), GXP67_RS20050 (WP_162444777.1, 303 aa), GXP67_RS20150 (WP_162444797.1, 183 aa), GXP67_RS20680 (WP_162444888.1, 183 aa), GXP67_RS20825 (WP_162444916.1, 191 aa), GXP67_RS21525 (WP_162445031.1, 177 aa), GXP67_RS22260 (WP_317170067.1, 191 aa), GXP67_RS22370 (WP_162445173.1, 170 aa), GXP67_RS22680 (WP_162445222.1, 294 aa), GXP67_RS22700 (WP_162445226.1, 210 aa), GXP67_RS23010 (WP_162445282.1, 199 aa), GXP67_RS24670 (WP_197901562.1, 189 aa), GXP67_RS26835 (WP_162445976.1, 230 aa), GXP67_RS27615 (WP_162446120.1, 182 aa), GXP67_RS27890 (WP_162446166.1, 179 aa), GXP67_RS28180 (WP_162446221.1, 184 aa), GXP67_RS28340 (WP_232064636.1, 178 aa), GXP67_RS28830 (WP_162446345.1, 195 aa), GXP67_RS29410 (WP_162446444.1, 179 aa), GXP67_RS30590 (WP_162446655.1, 194 aa), GXP67_RS34315 (WP_162447303.1, 187 aa), GXP67_RS34455 (WP_162447330.1, 192 aa), GXP67_RS34880 (WP_232064768.1, 214 aa), GXP67_RS35390 (WP_162447502.1, 184 aa), GXP67_RS36105 (WP_162447629.1, 352 aa), GXP67_RS36830 (WP_162447743.1, 167 aa)
- RpoN, DNA-directed RNA polymerase specialized sigma subunit, sigma54 homolog (COG1508): GXP67_RS15350 (WP_162443934.1, 487 aa)
Not found in this genome: RpoE (COG3343), RpoEps (COG5503), RpoF (COG1460), RpoZ (COG1758), FliA (COG1191), RPB5 (COG2012), RPB7 (COG1095), RPB9 (COG1594), RPB11 (COG1761), RPC10 (COG1996)
